Menaquinone biosynthesis in Rhodothermus marinus DSM 4252

Class: Quinol/quinone metabolism. Proteins placed by automatic annotation (unreviewed entries).

Sub-pathway: menaquinol from 1,4-dihydroxy-2-naphthoate
Step 1 of 2: 1,4-dihydroxy-2-naphthoate polyprenyltransferase (EC 2.5.1.74). Genes: menA (Rmar_0586, D0MFF9)
  an all-trans-polyprenyl diphosphate + 1,4-dihydroxy-2-naphthoate + H(+) = a 2-demethylmenaquinol + CO2 + diphosphate [RHEA:26478]
Step 2 of 2: demethylmenaquinone methyltransferase (EC 2.1.1.163). Genes: menG (Rmar_2332, D0MEI3)
  a 2-demethylmenaquinol + S-adenosyl-L-methionine = a menaquinol + S-adenosyl-L-homocysteine + H(+) [RHEA:42640]

Not placed at a step:
Member: o-succinylbenzoate synthase (EC 4.2.1.113). Genes: menC (Rmar_0587, D0MFG0)
  (1R,6R)-6-hydroxy-2-succinyl-cyclohexa-2,4-diene-1-carboxylate = 2-succinylbenzoate + H2O [RHEA:10196]
Member: isochorismate synthase (EC 5.4.4.2). Genes: menF (Rmar_0581, D0MFF4)
  chorismate = isochorismate [RHEA:18985]
Member: 2-succinyl-5-enolpyruvyl-6-hydroxy-3-cyclohexene-1-carboxylic-acid synthase (EC 2.2.1.9). Genes: menD (Rmar_0582, D0MFF5)
  isochorismate + 2-oxoglutarate + H(+) = 5-enolpyruvoyl-6-hydroxy-2-succinyl-cyclohex-3-ene-1-carboxylate + CO2 [RHEA:25593]
Member: 1,4-dihydroxy-2-naphthoyl-CoA synthase (EC 4.1.3.36). Genes: menB (Rmar_0922, D0MH31)
  2-succinylbenzoyl-CoA + H(+) = 1,4-dihydroxy-2-naphthoyl-CoA + H2O [RHEA:26562]
Other members. Genes: Rmar_1032 (D0MHG7)
